Organism: Bos taurus
EC: 1.3.1.2
Copies in the complex: 2

Function:
Involved in pyrimidine base degradation. Catalyzes the reduction of uracil and thymine.

Reactions catalysed:
Dihydrouracil + NADP <=> Uracil + NADPH
Uracil + NADP => Dihydrouracil + NADPH
Thymine + NADP => Dihydrothymine + NADPH

Enzyme or complex: Dihydropyrimidine dehydrogenase [NADP(+)] (DPYD, UniProt Q9TRV4)